Ethanolamine degradation in Pseudomonas oryzae

Class: Amine and polyamine degradation. Proteins placed by automatic annotation (unreviewed entries).

Member: ethanolamine ammonia-lyase (EC 4.3.1.7). Genes: eutB (SAMN05216221_2395, A0A1H1UA05), eutC (SAMN05216221_2394, A0A1H1UA90)
  ethanolamine = acetaldehyde + NH4(+) [RHEA:15313]
